Organism: Glycine max
Source: MapMan bin assignment (MapMan store resource 533)

Genes assigned to this bin (13):
- LOC100782277 (linoleate 13S-lipoxygenase 2-1, chloroplastic)
- LOC100786646 (linoleate 13S-lipoxygenase 2-1, chloroplastic)
- LOC100787202 (linoleate 13S-lipoxygenase 2-1, chloroplastic)
- LOC100791000 (linoleate 13S-lipoxygenase 3-1, chloroplastic)
- LOC100793614 (linoleate 13S-lipoxygenase 3-1, chloroplastic)
- LOC100794837 (linoleate 13S-lipoxygenase 2-1, chloroplastic)
- LOC100795276 (linoleate 13S-lipoxygenase 2-1, chloroplastic)
- LOC100797626 (linoleate 13S-lipoxygenase 2-1, chloroplastic)
- LOC100800065 (linoleate 13S-lipoxygenase 3-1, chloroplastic)
- LOC100809699 (linoleate 13S-lipoxygenase 2-1, chloroplastic)
- LOC100811820 (linoleate 13S-lipoxygenase 3-1, chloroplastic)
- LOC100814410 (lipoxygenase 6, chloroplastic)
- LOC106794093 (linoleate 13S-lipoxygenase 2-1, chloroplastic)

MapMan bin: Phytohormone action > jasmonic acid > biosynthesis > 13-lipoxygenase (LOX)
Identifier: 11.7.1.2
Parent bin: Phytohormone action > jasmonic acid > biosynthesis
